# Arginine and proline metabolism - Candidatus Electrothrix communis
KEGG pathway ecom00330
Organism: Candidatus Electrothrix communis (Prokaryotes > Bacteria > Thermodesulfobacteriota > Electrothrix)
The steps and any description are KEGG's general ones. This genome's genes are matched to them by orthology.
Class: Metabolism > Amino acid metabolism

## Proline biosynthesis, glutamate => proline (module M00015, complete in this genome)
Step 1: L-Glutamate => L-Glutamyl 5-phosphate. ATP + L-Glutamate <=> ADP + L-Glutamyl 5-phosphate (R00239, EC 2.7.2.11). Catalysed by glutamate 5-kinase: proB (QTN59_07960).
Step 2: L-Glutamyl 5-phosphate => L-Glutamate 5-semialdehyde. L-Glutamate 5-semialdehyde + Orthophosphate + NADP+ <=> L-Glutamyl 5-phosphate + NADPH + H+ (R03313, EC 1.2.1.41). Catalysed by glutamate-5-semialdehyde dehydrogenase: QTN59_04640.
Step 3: L-Glutamate 5-semialdehyde <=> (S)-1-Pyrroline-5-carboxylate. L-Glutamate 5-semialdehyde <=> (S)-1-Pyrroline-5-carboxylate + H2O (R03314). Non-enzymatic.
Step 4: (S)-1-Pyrroline-5-carboxylate <=> L-Proline. L-Proline + NADP+ <=> (S)-1-Pyrroline-5-carboxylate + NADPH + H+ (R01251, EC 1.5.1.2). Catalysed by pyrroline-5-carboxylate reductase: proC (QTN59_01790).

## Polyamine biosynthesis, arginine => agmatine => putrescine => spermidine (module M00133, partly present)
Step 1: L-Arginine => Agmatine. Reaction R00566. No gene is listed for this step.
Step 2: Agmatine => Putrescine. Reaction R01157. No gene is listed for this step.
Step 3: New starting compound: S-Adenosyl-L-methionine => S-Adenosylmethioninamine. S-Adenosyl-L-methionine + H+ <=> S-Adenosylmethioninamine + CO2 (R00178, EC 4.1.1.50). Catalysed by S-adenosylmethionine decarboxylase: QTN59_11885.
Step 4: S-Adenosylmethioninamine + Putrescine => Spermidine. S-Adenosylmethioninamine + Putrescine <=> 5'-Methylthioadenosine + Spermidine (R01920, EC 2.5.1.16). Catalysed by spermidine synthase: QTN59_11875.

## Further reactions
(S)-1-Pyrroline-5-carboxylate <=> L-Proline. L-Proline + NAD+ <=> (S)-1-Pyrroline-5-carboxylate + NADH + H+ (R01248, EC 1.5.1.2). Catalysed by pyrroline-5-carboxylate reductase: proC.
Carboxyspermidine => Spermidine. Carboxyspermidine <=> Spermidine + CO2 (R09081, EC 4.1.1.96). Catalysed by carboxynorspermidine decarboxylase: nspC (QTN59_07675).
L-1-Pyrroline-3-hydroxy-5-carboxylate => Hydroxyproline. Hydroxyproline + NAD+ <=> L-1-Pyrroline-3-hydroxy-5-carboxylate + NADH + H+ (R03291, EC 1.5.1.2). Catalysed by pyrroline-5-carboxylate reductase: proC.
L-1-Pyrroline-3-hydroxy-5-carboxylate => Hydroxyproline. Hydroxyproline + NADP+ <=> L-1-Pyrroline-3-hydroxy-5-carboxylate + NADPH + H+ (R03293, EC 1.5.1.2). Catalysed by pyrroline-5-carboxylate reductase: proC.
L-erythro-4-Hydroxyglutamate => (4R)-4-Hydroxy-2-oxoglutarate. L-erythro-4-Hydroxyglutamate + 2-Oxoglutarate <=> (4R)-4-Hydroxy-2-oxoglutarate + L-Glutamate (R05052, EC 2.6.1.1). Catalysed by aspartate aminotransferase: QTN59_19175; aspartate aminotransferase: QTN59_10365.
Carboxynorspermidine => Norspermidine. Carboxynorspermidine <=> Norspermidine + CO2 (R09082, EC 4.1.1.96). Catalysed by carboxynorspermidine decarboxylase: nspC.

## Modules complete in this genome
Proline biosynthesis, glutamate => proline (M00015)
